KDO(2)-lipid A biosynthesis in Salipiger aestuarii

Class: Glycolipid biosynthesis. Proteins placed by automatic annotation (unreviewed entries).

Other members. Genes: acpP (ATI53_102714, A0A327Y1J6)
